Beta-alanine metabolism in Bifidobacterium longum ERR2221351
Subsystem of AGORA2 Bifidobacterium longum ERR2221351, a genome-scale metabolic model of Bifidobacterium longum ERR2221351, version 2.01. It holds 3 reactions and 1 gene.

1. Aminobutyraldehyde Dehydrogenase, EC 1.2.1.-, 1.2.1.19, 1.2.1.3
   4-Aminobutanal + Water + Nicotinamide adenine dinucleotide → 4-Aminobutanoate + 2 proton + Nicotinamide adenine dinucleotide - reduced  (cytosol)
   Genes: ERR2221351.contigs.RAST.CDS.1646

2. 4-Aminobutyraldehyde:nad[c]+ oxidoreductase, EC 1.2.1.3
   4-Aminobutanal + Water + Nicotinamide adenine dinucleotide phosphate ⇌ 4-Aminobutanoate + 2 proton + Nicotinamide adenine dinucleotide phosphate - reduced  (cytosol)
   Genes: ERR2221351.contigs.RAST.CDS.1646

3. Beta-Aminopropion Aldehyde:NAD+ Oxidoreductase
   beta-Aminopropion aldehyde + Water + Nicotinamide adenine dinucleotide → beta-alanine + 2 proton + Nicotinamide adenine dinucleotide - reduced  (cytosol)
   Genes: ERR2221351.contigs.RAST.CDS.1646